Target: Ptprcap
Organism: Rattus norvegicus (translated from human by orthology)
Evidence: text mining, prediction, high-throughput screens or automatic expansion of pathway diagrams; not curated as such by hand
Identifier: F7FP40

Text-mined or predicted regulation:
1. Transcription factors without a cited paper, each regulates transcription of Ptprcap: Ets1 [HOCOMOCO, PAZAR, DoRothEA confidence C]; Zfp263 [PAZAR, DoRothEA confidence D]